Organism: Coraliomargarita akajimensis DSM 45221, genome GCF_000025905.1 (Verrucomicrobiota); 7 of 10 orthologous groups of one pathway present.

- AcoB, Pyruvate/2-oxoglutarate/acetoin dehydrogenase complex, dehydrogenase (E1) component, beta subunit (COG0022; EC 1.2.4.1): CAKA_RS10795 (WP_013043915.1, 325 aa), CAKA_RS16170 (WP_169305341.1, 992 aa)
- AceF, Pyruvate/2-oxoglutarate dehydrogenase complex, dihydrolipoamide acyltransferase (E2) component (COG0508; EC 2.3.1.12): CAKA_RS05305 (WP_013042835.1, 412 aa), CAKA_RS10790 (WP_013043914.1, 428 aa), CAKA_RS16170 (WP_169305341.1, 992 aa)
- PorA, Pyruvate:ferredoxin oxidoreductase or related 2-oxoacid:ferredoxin oxidoreductase, alpha subunit (COG0674; EC 1.2.7.1): CAKA_RS05620 (WP_013042895.1, 1188 aa), CAKA_RS14125 (WP_013044576.1, 1193 aa)
- PorB, Pyruvate:ferredoxin oxidoreductase or related 2-oxoacid:ferredoxin oxidoreductase, beta subunit (COG1013; EC 1.2.7.1): CAKA_RS05620 (WP_013042895.1, 1188 aa), CAKA_RS14125 (WP_013044576.1, 1193 aa)
- PorG, Pyruvate:ferredoxin oxidoreductase or related 2-oxoacid:ferredoxin oxidoreductase, gamma subunit (COG1014; EC 1.2.7.1): CAKA_RS05620 (WP_013042895.1, 1188 aa), CAKA_RS14125 (WP_013044576.1, 1193 aa)
- AcoA, TPP-dependent pyruvate or acetoin dehydrogenase subunit alpha (COG1071; EC 1.2.4.1): CAKA_RS10800 (WP_013043916.1, 368 aa), CAKA_RS16170 (WP_169305341.1, 992 aa)
- PflD, Pyruvate-formate lyase (COG1882; EC 2.3.1.54): CAKA_RS10380 (WP_013043831.1, 757 aa)
Not found in this genome: PorD (COG1144), AceE (COG2609), PDC1 (COG3961)

Pathway or system: Pyruvate oxidation.
